ARGDEGRAD-PWY2 in Hypericibacter adhaerens
Subsystem of Hypericibacter-adhaerens (paromita98/RECONSTRUCTION-OF-GENOME-SCALE-METABOLIC-MODEL), a genome-scale metabolic model of Hypericibacter adhaerens. It holds 4 reactions and 3 genes.

- CO2 + NH3 + ATP <=> 2 H+ + ADP + Carbamoylphosphate in the cytosol. ATP:carbamate phosphotransferase (EC 2.7.2.2), encoded by NZ_CP042582_1_3217790_3216894.
- ATP + Carbamate <=> ADP + Carbamoylphosphate in the cytosol. ATP:carbamate phosphotransferase (EC 2.7.2.2), encoded by NZ_CP042582_1_3217790_3216894.
- Carbamoylphosphate + Ornithine => Phosphate + H+ + Citrulline in the cytosol. Carbamoyl-phosphate:L-ornithine carbamoyltransferase (EC 2.1.3.3), encoded by NZ_CP042582_1_3218804_3217806.
- H2O + L-Arginine => NH3 + Citrulline in the cytosol. L-Arginine iminohydrolase (EC 3.5.3.6), encoded by NZ_CP042582_1_3220067_3218850.